Lipoprotein biosynthesis (signal peptide cleavage) in Pectinatus cerevisiiphilus

Class: Protein modification. Proteins placed by automatic annotation (unreviewed entries).

Other members. Genes: lspA (EDC37_10996, A0A4R3K7C2)
